Organism: Rhodovulum sulfidophilum DSM 1374, genome GCF_001633165.1 (Alphaproteobacteria); 1 of 1 orthologous groups of one pathway present.

- Eda, 2-keto-3-deoxy-6-phosphogluconate aldolase (COG0800; EC 4.1.2.14): A6W98_RS14115 (WP_042462460.1, 213 aa)

Pathway or system: Entner-Doudoroff pathway.
